Sulfate assimilation in Fusarium coffeatum

Class: Sulfur metabolism. Proteins placed by automatic annotation (unreviewed entries).

Member: sulfate adenylyltransferase (EC 2.7.7.4); adenylyl-sulfate kinase (EC 2.7.1.25). Genes: MET3 (FIESC28_07529, A0A366RCH4)
  sulfate + ATP + H(+) = adenosine 5'-phosphosulfate + diphosphate [RHEA:18133]
  adenosine 5'-phosphosulfate + ATP = 3'-phosphoadenylyl sulfate + ADP + H(+) [RHEA:24152]
